# Edwardsiella tarda GT99

Carbohydrate-active enzymes of this genome, by CAZy family (locus or protein name [GenBank protein]).
Taxonomy ID: 636
Lineage: cellular organisms; Bacteria; Pseudomonadati; Pseudomonadota; Gammaproteobacteria; Enterobacterales; Hafniaceae; Edwardsiella
Glycoside Hydrolases (GH) in 28 proteins; GlycosylTransferases (GT) in 32 proteins; Polysaccharide Lyases (PL) in 2 proteins; Carbohydrate Esterases (CE) in 3 proteins; Carbohydrate-Binding Modules (CBM) in 5 proteins

GH1
  NMD85_02270 [XEH07447.1]
GH2
  NMD85_07795 (fragment) [XEH08312.1]
  NMD85_07800 (fragment) [XEH08523.1]
GH3
  NMD85_05700 (BglX) [XEH07983.1]
  NMD85_09360 (NagZ) [XEH05799.1]
GH4
  NMD85_07890 [XEH08323.1]
  NMD85_02085 [XEH07417.1]
GH8
  NMD85_00500 (BcsZ) [XEH07150.1]
GH20
  NMD85_04110 [XEH08499.1]
GH23
  NMD85_12880 (MltF) [XEH06358.1]
  NMD85_03865 [XEH07702.1]
  NMD85_14000 (SltY) [XEH08586.1]
  NMD85_15440 (MltC) [XEH06780.1]
  NMD85_09490 [XEH05822.1]
GH23+CBM50+CBM50
  NMD85_03030 (MltD) [XEH07573.1]
GH73
  NMD85_11040 (FlgJ) [XEH06068.1]
GH77
  NMD85_00860 (MalQ) [XEH07213.1]
GH102
  NMD85_13150 (MltA) [XEH06407.1]
GH103
  NMD85_04625 (MltB) [XEH07819.1]
GH105
  NMD85_04525 [XEH07800.1]
GH108
  NMD85_04800 [XEH07850.1]
  NMD85_08160 [XEH08371.1]
  NMD85_05110 [XEH07891.1]
GH154
  NMD85_04540 [XEH07803.1]
GH186
  NMD85_11425 [XEH06131.1]
GHnc
  NMD85_06900 (MltG) [XEH08183.1]
GT2
  NMD85_07780 [XEH08310.1]
  NMD85_11420 (MdoH) [XEH06130.1]
  NMD85_11220 [XEH06096.1]
  NMD85_11260 [XEH06102.1]
  NMD85_10810 (ArnC) [XEH06028.1]
  NMD85_16450 [XEH06935.1]
GT4
  NMD85_16435 [XEH06932.1]
  NMD85_16420 [XEH06929.1]
  NMD85_16440 [XEH06933.1]
  NMD85_16415 [XEH06928.1]
GT5
  NMD85_00835 (GlgA) [XEH07208.1]
GT9
  NMD85_16400 (RfaC) [XEH06925.1]
  NMD85_16430 (RfaQ) [XEH06931.1]
  NMD85_16395 (RfaF) [XEH06924.1]
GT25
  NMD85_11225 (fragment) [XEH06097.1]
GT30
  NMD85_16445 (WaaA) [XEH06934.1]
GT35
  NMD85_00865 (MalP) [XEH07214.1]
  NMD85_00830 (GlgP) [XEH08472.1]
  NMD85_03750 (GlgP) [XEH07684.1]
GT51
  NMD85_13250 (MrcB) [XEH06421.1]
  NMD85_14060 (MtgA) [XEH06550.1]
  NMD85_01010 (MrcA) [XEH07242.1]
GT52
  NMD85_11215 [XEH06095.1]
GT56
  NMD85_16245 [XEH06897.1]
GT73
  NMD85_16405 [XEH06926.1]
GT82
  NMD85_11175 [XEH06088.1]
GT83
  NMD85_10795 (ArnT) [XEH06025.1]
GT119
  NMD85_13540 (FtsW) [XEH06470.1]
  NMD85_03915 (MrdB) [XEH07712.1]
GT120
  NMD85_16240 (WzyE) [XEH06896.1]
GT121
  NMD85_16410 [XEH06927.1]
GT129
  NMD85_11265 (fragment) [XEH06103.1]
PL8
  NMD85_02565 [XEH07501.1]
  NMD85_02560 [XEH07500.1]
CE9
  NMD85_04080 (NagA) [XEH07734.1]
  NMD85_04520 (NagA) [XEH08504.1]
CE11
  NMD85_13505 (LpxC) [XEH06466.1]
CBM48+GH13
  NMD85_00850 (GlgB) [XEH07211.1]
  NMD85_00845 (GlgX) [XEH07210.1]
CBM50
  NMD85_02770 (NlpD) [XEH07534.1]
  NMD85_14970 (AmiB) [XEH08599.1]